Organism: Arabidopsis thaliana

Ligands in cell-cell communication lists:
PAP2 (Probable inactive purple acid phosphatase 2): listed by PlantPhoneDB; from STRING

Receptor: CRK18
Protein name: Cysteine-rich receptor-like protein kinase 18